Ribosome 50S subunit in Paenarthrobacter aurescens TC1 ATCC BAA-1386

Genome GCF_000014925.1 (Actinomycetota); 33 of 33 orthologous groups present.

- RplA, Ribosomal protein L1 (COG0081): AAUR_RS14780 (WP_011775608.1, 235 aa)
- RplB, Ribosomal protein L2 (COG0090): AAUR_RS14685 (WP_011775592.1, 279 aa)
- RplC, Ribosomal protein L3 (COG0087): AAUR_RS14700 (WP_011775595.1, 216 aa)
- RplD, Ribosomal protein L4 (COG0088): AAUR_RS14695 (WP_011775594.1, 205 aa)
- RplE, Ribosomal protein L5 (COG0094): AAUR_RS14640 (WP_011775585.1, 192 aa)
- RplF, Ribosomal protein L6P/L9E (COG0097): AAUR_RS14630 (WP_011775583.1, 178 aa)
- RplI, Ribosomal protein L9 (COG0359): AAUR_RS20765 (WP_011776753.1, 150 aa)
- RplJ, Ribosomal protein L10 (COG0244): AAUR_RS14765 (WP_011775605.1, 197 aa)
- RplK, Ribosomal protein L11 (COG0080): AAUR_RS14785 (WP_011775609.1, 143 aa)
- RplL, Ribosomal protein L7/L12 (COG0222): AAUR_RS14760 (WP_011775604.1, 125 aa)
- RplM, Ribosomal protein L13 (COG0102): AAUR_RS14485 (WP_011775554.1, 147 aa)
- RplN, Ribosomal protein L14 (COG0093): AAUR_RS14650 (WP_003803789.1, 122 aa)
- RplO, Ribosomal protein L15 (COG0200): AAUR_RS14610 (WP_011775579.1, 160 aa)
- RplP, Ribosomal protein L16/L10AE (COG0197): AAUR_RS14665 (WP_003803795.1, 138 aa)
- RplQ, Ribosomal protein L17 (COG0203): AAUR_RS14545 (WP_011775566.1, 189 aa)
- RplR, Ribosomal protein L18 (COG0256): AAUR_RS14625 (WP_011775582.1, 127 aa)
- RplS, Ribosomal protein L19 (COG0335): AAUR_RS12210 (WP_014922079.1, 117 aa)
- RplT, Ribosomal protein L20 (COG0292): AAUR_RS08060 (WP_011774325.1, 222 aa)
- RplU, Ribosomal protein L21 (COG0261): AAUR_RS11810 (WP_024816904.1, 102 aa)
- RplV, Ribosomal protein L22 (COG0091): AAUR_RS14675 (WP_011775590.1, 121 aa)
- RplW, Ribosomal protein L23 (COG0089): AAUR_RS14690 (WP_011775593.1, 101 aa)
- RplX, Ribosomal protein L24 (COG0198): AAUR_RS14645 (WP_011775586.1, 119 aa)
- RplY, Ribosomal protein L25 (general stress protein Ctc) (COG1825): AAUR_RS06705 (WP_011774072.1, 191 aa)
- RpmA, Ribosomal protein L27 (COG0211): AAUR_RS11805 (WP_003803426.1, 87 aa)
- RpmB, Ribosomal protein L28 (COG0227): AAUR_RS18735 (WP_011776361.1, 78 aa)
- RpmC, Ribosomal protein L29 (COG0255): AAUR_RS25795 (WP_011775588.1, 106 aa)
- RpmD, Ribosomal protein L30/L7E (COG1841): AAUR_RS14615 (WP_011775580.1, 68 aa)
- RpmE, Ribosomal protein L31 (COG0254): AAUR_RS10615 (WP_017200906.1, 85 aa)
- RpmF, Ribosomal protein L32 (COG0333): AAUR_RS12325 (WP_011775139.1, 67 aa)
- RpmG, Ribosomal protein L33 (COG0267): AAUR_RS18730 (WP_003798558.1, 55 aa)
- RpmH, Ribosomal protein L34 (COG0230): AAUR_RS20980 (WP_011776797.1, 45 aa)
- RpmI, Ribosomal protein L35 (COG0291): AAUR_RS08055 (WP_011774324.1, 64 aa)
- RpmJ, Ribosomal protein L36 (COG0257): AAUR_RS14355 (WP_011775528.1, 40 aa), AAUR_RS14565 (WP_011775570.1, 37 aa)
